AGORA2 Acinetobacter sp WC 141: Nucleotide interconversion
Organism: Acinetobacter sp WC 141
55 reactions and 31 genes.

1. Adenylate Kinase (ADK1), EC 2.7.4.3
   AMP + ATP <-> 2 ADP  (cytosol)
   Genes: 903915.3.103_17.peg

2. adenylate kinase (Inorganic triphosphate) (ADK2), EC 2.7.4.3
   AMP + triphosphate(5-) <-> ADP + Diphosphate  (cytosol)
   Genes: ACINWC141_RS00510

3. Adentylate Kinase (GTP) (ADK3), EC 2.7.4.10, 2.7.4.4
   AMP + GTP <-> ADP + GDP  (cytosol)
   Genes: 903915.3.103_17.peg

4. Adenylate Cyclase (ADNCYC), EC 4.6.1.1
   ATP -> 3,5-cyclic AMP(1-) + Diphosphate  (cytosol)
   Genes: (ACINWC141_RS17520 or ACINWC141_RS01340) or (ACINWC141_RS01340 or ACINWC141_RS17520)

5. ADPribose Diphosphatase (ADPRDP), EC 3.6.1.13
   ADPribose + H2O -> AMP + 2 H+ + alpha-D-Ribose 5-phosphate  (cytosol)
   Genes: ACINWC141_RS14450

6. Adenylosuccinate Synthase (ADSS), EC 6.3.4.4
   L-aspartate + GTP + IMP -> N6-(1,2-Dicarboxyethyl)-AMP + GDP + 2 H+ + phosphate  (cytosol)
   Genes: 903915.3.926.peg

7. Ap4A hydrolase (AP4AH), EC 3.6.1.41
   P(1),P(4)-bis(5-adenosyl) tetraphosphate(4-) + H2O -> 2 ADP + 2 H+  (cytosol)
   Genes: ACINWC141_RS05190

8. 3, 5-Bisphosphate Nucleotidase (BPNT), EC 3.1.3.7, 3.1.3.97
   H2O + adenosine 3,5-bismonophosphate(4-) -> AMP + phosphate  (cytosol)
   Genes: ACINWC141_RS01290

9. Cytidylate Kinase (CMP) (CYTK1), EC 2.7.4.14, 2.7.4.25
   ATP + CMP <-> ADP + CDP  (cytosol)
   Genes: ACINWC141_RS01170

10. adenylate kinase (CTP) (ADK5)
   AMP + CTP <-> ADP + CDP  (cytosol)
   Genes: 903915.3.103_17.peg

11. Nucleoside-Diphosphate Kinase (ATP:CDP) (NDPK3), EC 2.7.4.6
   ATP + CDP <-> ADP + CTP  (cytosol)
   Genes: ACINWC141_RS10425

12. dCTP deaminase (DCTPD2), EC 3.5.4.13
   CTP + H2O + H+ -> Ammonium + UTP  (cytosol)
   Genes: ACINWC141_RS18765

13. CTP Synthase (NH3) (CTPS1), EC 6.3.4.2
   ATP + Ammonium + UTP -> ADP + CTP + 2 H+ + phosphate  (cytosol)
   Genes: ACINWC141_RS15215

14. Nucleoside-Diphosphate Kinase (ATP:UDP) (NDPK2), EC 2.7.4.6
   ATP + UDP <-> ADP + UTP  (cytosol)
   Genes: 903915.3.2051_16.peg

15. Uridine triphosphate:AMP phosphotransferase (UTPATPT), EC 2.7.4.10
   AMP + UTP <-> ADP + UDP  (cytosol)
   Genes: 903915.3.103_17.peg

16. Ribonucleoside-Diphosphate Reductase (CDP) (RNDR3), EC 1.17.4.1
   CDP + Reduced thioredoxin -> dCDP + H2O + Oxidized thioredoxin  (cytosol)
   Genes: ACINWC141_RS18980 or ACINWC141_RS18965

17. adenylate kinase (dCTP) (ADK8)
   AMP + dCTP <-> ADP + dCDP  (cytosol)
   Genes: 903915.3.103_17.peg

18. Cytidylate Kinase (dCMP) (CYTK2), EC 2.7.4.13, 2.7.4.14, 2.7.4.25
   ATP + dCMP <-> ADP + dCDP  (cytosol)
   Genes: ACINWC141_RS01170

19. Nucleoside-Diphosphate Kinase (ATP:dCDP) (NDPK7), EC 2.7.4.6
   ATP + dCDP <-> ADP + dCTP  (cytosol)
   Genes: ACINWC141_RS10425

20. dCTP deaminase (DCTPD), EC 3.5.4.13
   dCTP + H2O + H+ -> dUTP + Ammonium  (cytosol)
   Genes: ACINWC141_RS18765

21. adenylate kinase (dUTP) (ADK11)
   AMP + dUTP <-> ADP + dUDP  (cytosol)
   Genes: 903915.3.103_17.peg

22. Nucleoside-Diphosphate Kinase (ATP:dUDP) (NDPK6), EC 2.7.4.6
   ATP + dUDP <-> ADP + dUTP  (cytosol)
   Genes: ACINWC141_RS10425

23. Deoxyguanylate Kinase (dGMP:ATP) (DGK1), EC 2.7.4.12, 2.7.4.13, 2.7.4.8
   ATP + dGMP <-> ADP + dGDP  (cytosol)
   Genes: ACINWC141_RS13495

24. adenylate kinase (dGTP) (ADK9)
   AMP + dGTP <-> ADP + dGDP  (cytosol)
   Genes: 903915.3.103_17.peg

25. Nucleoside-Diphosphate Kinase (ATP:dGDP) (NDPK5), EC 2.7.4.6
   ATP + dGDP <-> ADP + dGTP  (cytosol)
   Genes: ACINWC141_RS10425

26. Deoxyuridine Phosphorylase (DURIPP), EC 2.4.2.1, 2.4.2.2, 2.4.2.3, 2.4.2.4
   Deoxyuridine + phosphate <-> 2-Deoxy-D-ribose 1-phosphate + uracil  (cytosol)
   Genes: ACINWC141_RS14640

27. IMP Dehydrogenase (IMPD), EC 1.1.1.205
   H2O + IMP + NAD+ -> H+ + NADH + Xanthosine 5-phosphate  (cytosol)
   Genes: 903915.3.472_19.peg or 903915.3.702_19.peg

28. GMP Synthase (GMPS2), EC 6.3.5.2
   ATP + L-glutamine + H2O + Xanthosine 5-phosphate -> AMP + L-glutamate + GMP + 2 H+ + Diphosphate  (cytosol)
   Genes: 903915.3.2256_17.peg or 903915.3.3035_17.peg

29. Guanylate Kinase (GMP:ATP) (GK1), EC 2.7.4.8
   ATP + GMP <-> ADP + GDP  (cytosol)
   Genes: ACINWC141_RS13495

30. guanylate kinase (GMPdATP) (GK2), EC 2.7.4.8
   dATP + GMP <-> dADP + GDP  (cytosol)
   Genes: ACINWC141_RS13495

31. adenylate kinase (dATP) (ADK7)
   AMP + dATP <-> ADP + dADP  (cytosol)
   Genes: 903915.3.103_17.peg

32. Nucleoside-Diphosphate Kinase (ATP:dADP) (NDPK8), EC 2.7.4.6
   ATP + dADP <-> ADP + dATP  (cytosol)
   Genes: ACINWC141_RS10425

33. ATP:AMP Phosphotransferase Ec:2.7.4.11 (r0345)
   ATP + dAMP(2-) <-> ADP + dADP  (cytosol)
   Genes: ACINWC141_RS00510

34. 5-Nucleotidase (GMP) (NTD9), EC 3.1.3.5
   GMP + H2O -> Guanosine + phosphate  (cytosol)
   Genes: ACINWC141_RS11255

35. 5-Nucleotidase (XMP) (NTD10), EC 3.1.3.5
   H2O + Xanthosine 5-phosphate -> phosphate + xanthosine  (cytosol)
   Genes: ACINWC141_RS11255

36. Purine-Nucleoside Phosphorylase (Xanthosine) (PUNP7), EC 2.4.2.-, 2.4.2.1
   phosphate + xanthosine <-> alpha-D-Ribose 1-phosphate + Xanthine  (cytosol)
   Genes: ACINWC141_RS14640

37. Purine-Nucleoside Phosphorylase (Adenosine) (PUNP1), EC 2.4.2.1
   Adenosine + phosphate <-> Adenine + alpha-D-Ribose 1-phosphate  (cytosol)
   Genes: ACINWC141_RS14640

38. Nucleoside-Diphosphate Kinase (ATP:GDP) (NDPK1), EC 2.7.4.6
   ATP + GDP <-> ADP + GTP  (cytosol)
   Genes: ACINWC141_RS10425

39. 5-Nucleotidase (dAMP) (NTD6), EC 3.1.3.5, 3.1.3.89
   dAMP(2-) + H2O -> 2-deoxyadenosine + phosphate  (cytosol)
   Genes: ACINWC141_RS11255

40. Deoxyadenosine Deaminase (DADA), EC 3.5.4.4
   2-deoxyadenosine + H2O + H+ -> Deoxyinosine + Ammonium  (cytosol)
   Genes: ACINWC141_RS09530 or ACINWC141_RS03060

41. 5-Nucleotidase (AMP) (NTD7), EC 3.1.3.5
   AMP + H2O -> Adenosine + phosphate  (cytosol)
   Genes: ACINWC141_RS11255

42. 5-Nucleotidase (dGMP) (NTD8), EC 3.1.3.5, 3.1.3.89
   dGMP + H2O -> Deoxyguanosine + phosphate  (cytosol)
   Genes: ACINWC141_RS11255

43. guanosine-3,5-bis(diphosphate) 3-diphosphatase (PPGPPDP), EC 3.1.7.2
   H2O + Guanosine 3,5-bis(diphosphate) -> GDP + Diphosphate  (cytosol)
   Genes: ACINWC141_RS13485

44. Ribonucleoside-Diphosphate Reductase (ADP) (RNDR1), EC 1.17.4.1
   ADP + Reduced thioredoxin -> dADP + H2O + Oxidized thioredoxin  (cytosol)
   Genes: ACINWC141_RS18980 or ACINWC141_RS18965

45. Ribonucleoside-Diphosphate Reductase (GDP) (RNDR2), EC 1.17.4.1
   GDP + Reduced thioredoxin -> dGDP + H2O + Oxidized thioredoxin  (cytosol)
   Genes: ACINWC141_RS18980 or ACINWC141_RS18965

46. Ribonucleoside-Diphosphate Reductase (UDP) (RNDR4), EC 1.17.4.1
   Reduced thioredoxin + UDP -> dUDP + H2O + Oxidized thioredoxin  (cytosol)
   Genes: ACINWC141_RS18980 or ACINWC141_RS18965

47. Sulfate Adenylyltransferase (SADT), EC 2.7.7.4
   ATP + H+ + sulfate -> 5-adenylyl sulfate(2-) + Diphosphate  (cytosol)
   Genes: 903915.3.81_10.peg or 903915.3.82_9.peg

48. Adenylyl-Sulfate Kinase (ADSK), EC 2.7.1.25
   5-adenylyl sulfate(2-) + ATP -> ADP + H+ + Phosphoadenosine phosphosulfate  (cytosol)
   Genes: 903915.3.82_9.peg

49. Thymidylate Synthase (TMDS), EC 2.1.1.45
   dUMP + 5,10-Methylenetetrahydrofolate -> 7,8-Dihydrofolate + dTMP  (cytosol)
   Genes: 903915.3.3340_20.peg

50. DTMP Kinase (DTMPK), EC 2.7.4.12, 2.7.4.13, 2.7.4.9
   ATP + dTMP -> ADP + dTDP  (cytosol)
   Genes: ACINWC141_RS17815 or ACINWC141_RS02730

51. adenylate kinase (dTTP) (ADK10)
   AMP + dTTP <-> ADP + dTDP  (cytosol)
   Genes: 903915.3.103_17.peg

52. Nucleoside-Diphosphate Kinase (ATP:dTDP) (NDPK4), EC 2.7.4.6
   ATP + dTDP <-> ADP + dTTP  (cytosol)
   Genes: ACINWC141_RS10425

53. uridylate kinase (UMP) (URIDK1), EC 2.7.4.22
   ATP + UMP -> ADP + UDP  (cytosol)
   Genes: 903915.3.1703_15.peg

54. ITPcytidine 5-phosphotransferase (CYTDK3), EC 2.7.4.14
   Cytidine + ITP(3-) -> CMP + H+ + IDP(3-)  (cytosol)
   Genes: ACINWC141_RS01170

55. Nucleoside-Diphosphate Kinase (ATP:IDP) (NDPK9), EC 2.7.4.6
   ATP + IDP(3-) <-> ADP + ITP(3-)  (cytosol)
   Genes: ACINWC141_RS10425